RNA biosynthesis > RNA polymerase II-dependent transcription > RNA polymerase-II phosphorylation/dephosphorylation > group-III phosphatase
Musa acuminata, MapMan bin assignment (PLAZA 5.0)

Identifier: 15.3.2.4
Parent bin: RNA biosynthesis > RNA polymerase II-dependent transcription > RNA polymerase-II phosphorylation/dephosphorylation

Genes assigned to this bin (4):
Ma03_g32420, Ma04_g15000, Ma06_g01350, Ma08_g27760
